Tryptophan metabolism - Methylobacterium radiodurans
KEGG pathway meti00380
Organism: Methylobacterium radiodurans (Prokaryotes > Bacteria > Alphaproteobacteria > Methylobacterium)
Genes are placed on KEGG's reference pathway by orthology. The organism may not use every step.
Class: Metabolism > Amino acid metabolism

Reactions
- L-Formylkynurenine => L-Kynurenine. L-Formylkynurenine + H2O <=> Formate + L-Kynurenine (R01959, EC 3.5.1.9). Catalysed by arylformamidase: DK427_23550, DK427_23825.
- 3-Hydroxyanthranilate => Cinnavalininate. 2 3-Hydroxyanthranilate + 4 Oxygen <=> Cinnavalininate + 2 Superoxide + 2 Hydrogen peroxide + 2 H+ (R02670, EC 1.11.1.21, 1.11.1.6). Catalysed by catalase: DK427_16740, DK427_04440, DK427_17230, DK427_21635; catalase-peroxidase: katG (DK427_02390).
- (Indol-3-yl)acetamide => Indole-3-acetate. (Indol-3-yl)acetamide + H2O <=> Indole-3-acetate + Ammonia (R03096, EC 3.5.1.4). Catalysed by amidase: DK427_21445.
- 3-Indoleacetonitrile => Indole-3-acetate. 3-Indoleacetonitrile + 2 H2O <=> Indole-3-acetate + Ammonia (R03093, EC 3.5.5.1). Catalysed by nitrilase: DK427_09835.
- 3-Indoleacetonitrile => (Indol-3-yl)acetamide. (Indol-3-yl)acetamide <=> 3-Indoleacetonitrile + H2O (R04020, EC 4.2.1.84). Catalysed by nitrile hydratase subunit alpha: nthA (DK427_06055); nitrile hydratase subunit beta: nthB (DK427_06050).
- Formylanthranilate => Anthranilate. Formylanthranilate + H2O <=> Formate + Anthranilate (R00988, EC 3.5.1.9). Catalysed by arylformamidase: DK427_23550, DK427_23825.
- 3-Hydroxykynurenamine => 4,8-Dihydroxyquinoline. 3-Hydroxykynurenamine + Oxygen <=> 4,8-Dihydroxyquinoline + Ammonia + Hydrogen peroxide (R04907, EC 1.4.3.4). Catalysed by monoamine oxidase: DK427_05515.
- 2-Oxoadipate => Glutaryl-CoA. 2-Oxoadipate + CoA + NAD+ <=> Glutaryl-CoA + CO2 + NADH + H+ (R01933, EC 1.2.1.-). Catalysed by dihydrolipoyl dehydrogenase: lpdA (DK427_04340), DK427_12520, lpdA (DK427_12410), DK427_01965; 2-oxoglutarate dehydrogenase E2 component (dihydrolipoamide succinyltransferase): DK427_01955.
- Glutaryl-CoA => Crotonoyl-CoA. Glutaryl-CoA + Electron-transferring flavoprotein <=> Crotonoyl-CoA + Reduced electron-transferring flavoprotein + CO2 (R02488, EC 1.3.8.6). Catalysed by glutaryl-CoA dehydrogenase: DK427_02315.
- Crotonoyl-CoA => (S)-3-Hydroxybutanoyl-CoA. (S)-3-Hydroxybutanoyl-CoA <=> Crotonoyl-CoA + H2O (R03026, EC 4.2.1.17). Catalysed by enoyl-CoA hydratase: DK427_00840; 3-hydroxyacyl-CoA dehydrogenase / enoyl-CoA hydratase / 3-hydroxybutyryl-CoA epimerase: DK427_11280.
- (S)-3-Hydroxybutanoyl-CoA => Acetoacetyl-CoA. (S)-3-Hydroxybutanoyl-CoA + NAD+ <=> Acetoacetyl-CoA + NADH + H+ (R01975, EC 1.1.1.35). Catalysed by 3-hydroxyacyl-CoA dehydrogenase / enoyl-CoA hydratase / 3-hydroxybutyryl-CoA epimerase: DK427_11280.
- Acetoacetyl-CoA => Acetyl-CoA. 2 Acetyl-CoA <=> CoA + Acetoacetyl-CoA (R00238, EC 2.3.1.9). Catalysed by acetyl-CoA C-acetyltransferase: DK427_13055, DK427_11265, DK427_05735, DK427_02330.
- 5-Hydroxy-N-formylkynurenine => 5-Hydroxykynurenine. 5-Hydroxy-N-formylkynurenine + H2O <=> 5-Hydroxykynurenine + Formate (R04911, EC 3.5.1.9). Catalysed by arylformamidase: DK427_23550, DK427_23825.
- 5-Hydroxykynurenamine => 4,6-Dihydroxyquinoline. 5-Hydroxykynurenamine + H2O + Oxygen <=> 4,6-Dihydroxyquinoline + Ammonia + Hydrogen peroxide + H2O (R04908, EC 1.4.3.4). Catalysed by monoamine oxidase: DK427_05515.
- Serotonin => 5-Hydroxyindoleacetaldehyde. Serotonin + H2O + Oxygen <=> 5-Hydroxyindoleacetaldehyde + Ammonia + Hydrogen peroxide (R02908, EC 1.4.3.4). Catalysed by monoamine oxidase: DK427_05515.
- Tryptamine => Indole-3-acetaldehyde. Tryptamine + H2O + Oxygen <=> Indole-3-acetaldehyde + Ammonia + Hydrogen peroxide (R02173, EC 1.4.3.4). Catalysed by monoamine oxidase: DK427_05515.

Compounds on the reference map, across all species
Acetyl-CoA; L-Tryptophan; Anthranilate; 2-Oxoadipate; L-Kynurenine; Indolepyruvate; Acetoacetyl-CoA; Tryptamine; Indole; Glutaryl-CoA; 3-Hydroxyanthranilate; Indole-3-acetaldehyde; 5-Hydroxy-L-tryptophan; Serotonin; Crotonoyl-CoA; Indole-3-acetate; Indole-3-ethanol; N-Acetylserotonin; 7,8-Dihydroxykynurenate; (S)-3-Hydroxybutanoyl-CoA; 7,8-Dihydro-7,8-dihydroxykynurenate; 4-(2-Aminophenyl)-2,4-dioxobutanoate; Melatonin; 4-Hydroxy-2-quinolinecarboxylic acid; 2-Aminophenol; 2-Aminophenoxazin-3-one; N-Acetylisatin; 2-Aminomuconate; N-Acetylindoxyl; Xanthurenic acid; (Indol-3-yl)acetamide; L-Formylkynurenine; 2,3-Dihydroxyindole; Indole-3-acetaldehyde oxime; 3-Indoleacetonitrile; 3-Hydroxy-L-kynurenine; (Indol-3-yl)glycolaldehyde; gamma-Oxalocrotonate; 2-Formylaminobenzaldehyde; Quinolinate; 2-Aminomuconate semialdehyde; 2-Amino-3-carboxymuconate semialdehyde; 5-Hydroxyindoleacetaldehyde; 5-Hydroxyindoleacetate; 3-Hydroxykynurenamine; 4,8-Dihydroxyquinoline; 5-Hydroxykynurenamine; 4,6-Dihydroxyquinoline; Cinnavalininate; 5-(3'-Carboxy-3'-oxopropenyl)-4,6-dihydroxypicolinate; Formyl-N-acetyl-5-methoxykynurenamine; 6-Hydroxymelatonin; 3-Methylindolepyruvate; 4-(2-Amino-3-hydroxyphenyl)-2,4-dioxobutanoate; 5-Hydroxyindolepyruvate; Formyl-5-hydroxykynurenamine; 5-Hydroxy-N-formylkynurenine; 5-Hydroxykynurenine; 4-(2-Amino-5-hydroxyphenyl)-2,4-dioxobutanoate; Formylanthranilate; 5-(2'-Formylethyl)-4,6-dihydroxypicolinate; 5-(2'-Carboxyethyl)-4,6-dihydroxypicolinate; 5-(3'-Carboxy-3'-oxopropyl)-4,6-dihydroxypicolinate; Indoxyl; 5-Methoxytryptamine; 5-Methoxyindoleacetate; 6-Hydroxykynurenate; 8-Methoxykynurenate; 3-Methoxyanthranilate; 5-Hydroxyindoleacetylglycine; 3-Methyldioxyindole; 2-Formaminobenzoylacetate; Glucobrassicin; N-Methylserotonin; N-Methyltryptamine; Skatole; Picolinic acid; Indolylmethylthiohydroximate; Indolylmethyl-desulfoglucosinolate; S-(Indolylmethylthiohydroximoyl)-L-cysteine; N-Hydroxyl-tryptamine; (R)-(Indol-3-yl)lactate; 2-Oxoindole-3-acetate

Related pathways
- Glycolysis / Gluconeogenesis; Benzoate degradation; Phenylalanine, tyrosine and tryptophan biosynthesis; Aminobenzoate degradation; Nicotinate and nicotinamide metabolism
